Organism: Zea mays Ky21
Source: MaizeGDB_E2P2_Ky21 E2P2 pathway table (computationally predicted pathway/genome database)
The source copy stores no step order; order and directions below are inferred from shared metabolites.

Steps:
1. a (5Z)-alkan-5-enoyl-CoA + dioxygen => a (2E,5Z)-alka-2,5-dienoyl-CoA + hydrogen peroxide (EC 1.3.3.6)
   enzyme: acyl-CoA oxidase, encoded by Zm00031ab017590, Zm00031ab086280, Zm00031ab127690, Zm00031ab153270, Zm00031ab173510, Zm00031ab176310, Zm00031ab208020, Zm00031ab270640, Zm00031ab279980, Zm00031ab292980, Zm00031ab390620, Zm00031ab394340, Zm00031ab440050
2. a (2E,5Z)-alka-2,5-dienoyl-CoA <=> a (3E,5Z)-alka-3,5-dienoyl-CoA (EC 5.3.3.8)
   enzyme: Delta(3)-Delta(2)-enoyl-CoA isomerase, encoded by Zm00031ab124400, Zm00031ab211610, Zm00031ab247190, Zm00031ab247240, Zm00031ab247250, Zm00031ab270850, Zm00031ab296850, Zm00031ab304630, Zm00031ab351790, Zm00031ab354270, Zm00031ab441470
3. a (2E,4E)-2,4-dienoyl-CoA + NADPH => a (3E)-3-enoyl-CoA + NADP+ (EC 1.3.1.34)
   enzyme: 2,4-dienoyl-CoA reductase [(2E)-enoyl-CoA-producing], encoded by Zm00031ab073380, Zm00031ab448540

Genes (26): Zm00031ab017590, Zm00031ab086280, Zm00031ab127690, Zm00031ab153270, Zm00031ab173510, Zm00031ab176310, Zm00031ab208020, Zm00031ab270640, Zm00031ab279980, Zm00031ab292980, Zm00031ab390620, Zm00031ab394340, Zm00031ab440050, Zm00031ab124400, Zm00031ab211610, Zm00031ab247190, Zm00031ab247240, Zm00031ab247250, Zm00031ab270850, Zm00031ab296850, Zm00031ab304630, Zm00031ab351790, Zm00031ab354270, Zm00031ab441470, Zm00031ab073380, Zm00031ab448540

The pathway described above is: fatty acid beta-oxidation V (unsaturated, odd number, di-isomerase-dependent)

Identifier: PWY-6837
Pathway class: Fatty Acid Degradation
Linked pathways: a (2E)-2-enoyl-CoA -> fatty acid β-oxidation (peroxisome); a (5Z)-alkan-5-enoyl-CoA -> fatty acid β-oxidation (peroxisome)
Evidence in the reference record: computational

Summary (from the reference record of this pathway):
This is an alternative degradation route of fatty acids with cis-double bonds on odd-number carbons, for example, oleate, that was proposed after the identification of a delta3,5-delta2,4-dienoyl-CoA isomerase from yeast [PMID 10455114]. The physiological role of the yeast DCI1 however remains unclear since yeast mutants with a deletion in DCI1 showed no deficiency in utilization of oleate [PMID 10455114]. Later, this pathway was thought to be present in Arabidopsis based on the identification of the Arabidopsis DCI1 [PMID 16040662, 17434787]. No genetics data are available for the Arabidopsis DCI1 thus its physiological role in fatty acid degradation is still unclear. In this pathway, unsaturated fatty acids with cis-double bonds on odd-number carbons (i.e. a double bond on the 9th position in the case of oleate) are converted to cis-5-enoyl-CoA after two rounds of core beta oxidation cycle. Instead of continuing for another round of core beta-oxidation cycle which would yield cis-3-enoyl-CoA to enter fatty acid β-oxidation III (unsaturated, odd number), cis-5-enoyl-CoA once being oxidized to trans-2,cis-5-dienoyl-CoA exits the core beta oxidation. It is converted to trans-3,cis-5-dienoyl-CoA by delta3,delta2-enoyl-CoA isomerase. Trans-3,cis-5-dienoyl-CoA is then converted by the di-isomerase delta3,5-delta2,4-dienoyl-CoA isomerase to trans-2,trans-4-dienoyl-CoA. The latter is further converted to trans-3-enoyl-CoA by 2,4-dienoyl-CoA reductase. Finally, trans-3-enoyl-CoA is converted to trans-2-enoyl-CoA to reenter core beta oxidation for complete degradation.
